Organism: Natronobeatus ordinarius WLHSJ27, genome GCF_024362485.1 (Euryarchaeota); 2 of 2 orthologous groups of one pathway present.

- AdhE, Succinate-semialdehyde dehydrogenase (COG1012; EC 1.2.1.16): NMQ09_RS05065 (WP_255193358.1, 526 aa), NMQ09_RS09080 (WP_255194268.1, 465 aa), NMQ09_RS10205 (WP_255194480.1, 511 aa), NMQ09_RS10655 (WP_255190561.1, 510 aa), NMQ09_RS12395 (WP_255190892.1, 489 aa)
  (1) succinate semialdehyde + NADP(+) + H2O = succinate + NADPH + 2 H(+). (2) succinate semialdehyde + NAD(+) + H2O = succinate + NADH + 2 H(+)
- PutA, Proline dehydrogenase (COG0506; EC 1.5.5.2): NMQ09_RS05390 (WP_255193421.1, 278 aa), NMQ09_RS10015 (WP_255194442.1, 278 aa)
  L-proline + a quinone = (S)-1-pyrroline-5-carboxylate + a quinol + H(+)

Pathway or system: Proline degradation.
